Lipid metabolism > glycerolipid biosynthesis > phosphatidylglycerol > CDP-diacylglycerol synthase
Capsicum annuum, MapMan bin assignment (PLAZA 5.0)

Identifier: 5.2.7.1
Parent bin: Lipid metabolism > glycerolipid biosynthesis > phosphatidylglycerol

Genes assigned to this bin (4):
CAN.G1007.19, CAN.G1469.16, CAN.G337.57, CAN.G638.73
